L-threonine biosynthesis in Paragemmobacter kunshanensis

Class: Amino-acid biosynthesis. Proteins placed by automatic annotation (unreviewed entries).

Sub-pathway: L-threonine from L-aspartate
Step 1 of 5: aspartate kinase (EC 2.7.2.4). Genes: G5V65_16305 (A0A6M1TQE0)
  L-aspartate + ATP = 4-phospho-L-aspartate + ADP [RHEA:23776]
Step 2 of 5: aspartate-semialdehyde dehydrogenase (EC 1.2.1.11). Genes: asd (G5V65_04455, A0A6M1TQ23)
  L-aspartate 4-semialdehyde + phosphate + NADP(+) = 4-phospho-L-aspartate + NADPH + H(+) [RHEA:24284]
Step 5 of 5: threonine synthase (EC 4.2.3.1). Genes: G5V65_16500 (A0A6M1U0L0)
  O-phospho-L-homoserine + H2O = L-threonine + phosphate [RHEA:10840]

Not placed at a step:
Other members. Genes: G5V65_02515 (A0A6M1TWZ3)
